Pathway: Pyruvate metabolism - Pseudomonas viciae
KEGG pathway pvk00620
Organism: Pseudomonas viciae (Prokaryotes > Bacteria > other Gammaproteobacteria > Pseudomonas)
Derived from the reference map by orthology, which does not show that the pathway is active here.
Class: Metabolism > Carbohydrate metabolism

## Pyruvate oxidation, pyruvate => acetyl-CoA (module M00307, complete in this genome)
1) Pyruvate + Thiamin diphosphate => 2-(alpha-Hydroxyethyl)thiamine diphosphate. Pyruvate + Thiamin diphosphate <=> 2-(alpha-Hydroxyethyl)thiamine diphosphate + CO2 (R00014, EC 1.2.4.1). Catalysed by pyruvate dehydrogenase E1 component: aceE (EPZ47_02400).
2) 2-(alpha-Hydroxyethyl)thiamine diphosphate + Enzyme N6-(lipoyl)lysine <=> [Dihydrolipoyllysine-residue acetyltransferase] S-acetyldihydrolipoyllysine + Thiamin diphosphate (R03270, EC 1.2.4.1). Catalysed by pyruvate dehydrogenase E1 component: aceE.
3) [Dihydrolipoyllysine-residue acetyltransferase] S-acetyldihydrolipoyllysine <=> Acetyl-CoA + Enzyme N6-(dihydrolipoyl)lysine. Acetyl-CoA + Enzyme N6-(dihydrolipoyl)lysine <=> CoA + [Dihydrolipoyllysine-residue acetyltransferase] S-acetyldihydrolipoyllysine (R02569, EC 2.3.1.12). Catalysed by pyruvate dehydrogenase E2 component (dihydrolipoyllysine-residue acetyltransferase): EPZ47_13930, aceF (EPZ47_02395).
- Alternative to steps 1-3: Pyruvate => Acetyl-CoA. Pyruvate + CoA + NAD+ <=> Acetyl-CoA + CO2 + NADH + H+ (R00209, EC 1.2.1.104). Catalysed by pyruvate dehydrogenase E1 component: aceE; dihydrolipoyl dehydrogenase: lpdA (EPZ47_12080), lpdA (EPZ47_20970), lpdA (EPZ47_29735); pyruvate dehydrogenase E2 component (dihydrolipoyllysine-residue acetyltransferase): EPZ47_13930, aceF.
4) Enzyme N6-(dihydrolipoyl)lysine <=> Enzyme N6-(lipoyl)lysine. Enzyme N6-(dihydrolipoyl)lysine + NAD+ <=> Enzyme N6-(lipoyl)lysine + NADH + H+ (R07618, EC 1.8.1.4). Catalysed by dihydrolipoyl dehydrogenase: lpdA.

## C4-dicarboxylic acid cycle, NADP - malic enzyme type (module M00172, partly present)
1) Phosphoenolpyruvate => Oxaloacetate. Orthophosphate + Oxaloacetate <=> H2O + Phosphoenolpyruvate + CO2 (R00345, EC 4.1.1.31). Catalysed by phosphoenolpyruvate carboxylase: EPZ47_05615.
2) Oxaloacetate <=> (S)-Malate. Reaction R00343. No gene is listed for this step.
3) (S)-Malate <=> Pyruvate + CO2. (S)-Malate + NADP+ <=> Pyruvate + CO2 + NADPH + H+ (R00216, EC 1.1.1.40). Catalysed by malate dehydrogenase (oxaloacetate-decarboxylating)(NADP+): EPZ47_02025.
4) Pyruvate <=> Phosphoenolpyruvate. Reaction R00206. No gene is listed for this step.

## Further reactions
- Acetyl-CoA <=> Acetyl phosphate. Acetyl-CoA + Orthophosphate <=> CoA + Acetyl phosphate (R00230, EC 2.3.1.8). Catalysed by phosphate acetyltransferase: EPZ47_04615.
- Pyruvate <=> Phosphoenolpyruvate. ATP + Pyruvate + H2O <=> AMP + Phosphoenolpyruvate + Orthophosphate (R00199, EC 2.7.9.2). Catalysed by pyruvate, water dikinase: EPZ47_09105.
- Phosphoenolpyruvate => Pyruvate. ATP + Pyruvate <=> ADP + Phosphoenolpyruvate (R00200, EC 2.7.1.40). Catalysed by pyruvate kinase: pyk (EPZ47_23700).
- Acetate <=> Acetyl adenylate. ATP + Acetate <=> Diphosphate + Acetyl adenylate (R00316, EC 6.2.1.1). Catalysed by acetyl-CoA synthetase: EPZ47_14475, acs (EPZ47_22895), acs (EPZ47_25265).
- Acetyl adenylate <=> Acetyl-CoA. Acetyl adenylate + CoA <=> AMP + Acetyl-CoA (R00236, EC 6.2.1.1). Catalysed by acetyl-CoA synthetase: EPZ47_14475, acs.
- Acetyl-CoA => Acetoacetyl-CoA. 2 Acetyl-CoA <=> CoA + Acetoacetyl-CoA (R00238, EC 2.3.1.9). Catalysed by acetyl-CoA C-acetyltransferase: EPZ47_10345, EPZ47_14485, EPZ47_20265, EPZ47_03295.
- Acetyl-CoA => (S)-Malate. (S)-Malate + CoA <=> Acetyl-CoA + H2O + Glyoxylate (R00472, EC 2.3.3.9). Catalysed by malate synthase: EPZ47_27350.
- Pyruvate => Oxaloacetate. ATP + Pyruvate + HCO3- <=> ADP + Orthophosphate + Oxaloacetate (R00344, EC 6.4.1.1). Catalysed by pyruvate carboxylase subunit A: EPZ47_29590; pyruvate carboxylase subunit B: oadA (EPZ47_29585).
- Oxaloacetate => Pyruvate. Oxaloacetate <=> Pyruvate + CO2 (R00217, EC 4.1.1.112). Catalysed by oxaloacetate decarboxylase: EPZ47_10060.
- Acetate <=> Acetyl-CoA. Succinyl-CoA + Acetate <=> Acetyl-CoA + Succinate (R10343, EC 2.8.3.18). Catalysed by succinyl-CoA:acetate CoA-transferase: EPZ47_00625.
- Acetyl-CoA => Malonyl-CoA. ATP + Acetyl-CoA + HCO3- <=> ADP + Orthophosphate + Malonyl-CoA (R00742, EC 6.4.1.2). Catalysed by acetyl-CoA carboxylase, biotin carboxylase subunit: accC (EPZ47_03200); acetyl-CoA carboxylase carboxyl transferase subunit alpha: EPZ47_05840; acetyl-CoA carboxylase carboxyl transferase subunit beta: EPZ47_19445; acetyl-CoA carboxylase biotin carboxyl carrier protein: EPZ47_03205; acetyl-CoA/propionyl-CoA/long-chain acyl-CoA carboxylase, biotin carboxylase, biotin carboxyl carrier protein: EPZ47_25845.
- Acetyl-CoA => alpha-Isopropylmalate. alpha-Isopropylmalate + CoA <=> Acetyl-CoA + 3-Methyl-2-oxobutanoic acid + H2O (R01213, EC 2.3.3.13). Catalysed by 2-isopropylmalate synthase: leuA (EPZ47_05300), leuA (EPZ47_16175).
- (R)-Lactate => Pyruvate. (R)-Lactate + Acceptor <=> Pyruvate + Reduced acceptor (R00297, EC 1.1.99.6). Catalysed by D-lactate dehydrogenase: EPZ47_03950.
- (R)-Lactate <=> Pyruvate. (R)-Lactate + NAD+ <=> Pyruvate + NADH + H+ (R00704, EC 1.1.1.28). Catalysed by D-lactate dehydrogenase: EPZ47_22580.
- Oxaloacetate <=> Phosphoenolpyruvate. ATP + Oxaloacetate <=> ADP + Phosphoenolpyruvate + CO2 (R00341, EC 4.1.1.49). Catalysed by phosphoenolpyruvate carboxykinase (ATP): EPZ47_01320.
- Phosphoenolpyruvate => Pyruvate. Nucleoside triphosphate + Pyruvate <=> NDP + Phosphoenolpyruvate (R02320, EC 2.7.1.40). Catalysed by pyruvate kinase: pyk.
- (S)-Malate <=> Fumarate. (S)-Malate <=> Fumarate + H2O (R01082, EC 4.2.1.2). Catalysed by fumarate hydratase, class I: EPZ47_23720; fumarate hydratase, class II: EPZ47_08310, EPZ47_04460.
- (S)-Malate <=> Oxaloacetate. (S)-Malate + FAD <=> Oxaloacetate + FADH2 (R01257, EC 1.1.5.4). Catalysed by malate dehydrogenase (quinone): mqo (EPZ47_14200), mqo (EPZ47_24740).
- Ethanol <=> Acetaldehyde. Ethanol + NADP+ <=> Acetaldehyde + NADPH + H+ (R00746, EC 1.1.1.2). Catalysed by alcohol dehydrogenase (NADP+): EPZ47_20355.
- Acetaldehyde <=> Acetate. Acetaldehyde + NAD+ + H2O <=> Acetate + NADH + H+ (R00710, EC 1.2.1.3). Catalysed by aldehyde dehydrogenase (NAD+): EPZ47_11505, EPZ47_17895, EPZ47_18565.
- Acetaldehyde <=> Acetate. Acetaldehyde + NADP+ + H2O <=> Acetate + NADPH + H+ (R00711, EC 1.2.1.-). Catalysed by aldehyde dehydrogenase: EPZ47_14175, EPZ47_26200.
- Ethanol <=> Acetaldehyde. Ethanol + NAD+ <=> Acetaldehyde + NADH + H+ (R00754, EC 1.1.1.1). Catalysed by alcohol dehydrogenase: EPZ47_18655; S-(hydroxymethyl)glutathione dehydrogenase / alcohol dehydrogenase: EPZ47_05880, EPZ47_18465; alcohol dehydrogenase, propanol-preferring: EPZ47_16885; alcohol dehydrogenase: EPZ47_07080.
- (R)-S-Lactoylglutathione => (R)-Lactate. (R)-S-Lactoylglutathione + H2O <=> Glutathione + (R)-Lactate (R01736, EC 3.1.2.6). Catalysed by hydroxyacylglutathione hydrolase: gloB (EPZ47_12590).
- (R)-Lactaldehyde <=> Methylglyoxal. (R)-Lactaldehyde + NAD+ <=> Methylglyoxal + NADH + H+ (R02527, EC 1.1.1.79). Catalysed by glyoxylate/hydroxypyruvate reductase: EPZ47_17800.
- (R)-S-Lactoylglutathione <=> Methylglyoxal. (R)-S-Lactoylglutathione <=> Glutathione + Methylglyoxal (R02530, EC 4.4.1.5). Catalysed by lactoylglutathione lyase: gloA (EPZ47_11815).
- Ethanol <=> Acetaldehyde. Ethanol + 2 Ferricytochrome c <=> 2 Ferrocytochrome c + Acetaldehyde + 2 H+ (R05198, EC 1.1.2.8). Catalysed by alcohol dehydrogenase (cytochrome c): EPZ47_14140, EPZ47_14170.

## Other genes on the map
- EPZ47_04840: D-glycerate dehydrogenase [K00090; EC 1.1.1.79, 1.1.1.81, 1.1.1.215]

## Compounds on the reference map, across all species
Pyruvate; Acetyl-CoA; Acetate; Oxaloacetate; Succinate; Formate; Thiamin diphosphate; Phosphoenolpyruvate; Malonyl-CoA; Acetaldehyde; Fumarate; (S)-Malate; (S)-Lactate; Acetyl phosphate; (R)-Lactate; Acetoacetyl-CoA; (S)-Lactaldehyde; Ethanol; Methylglyoxal; (R)-Lactaldehyde; (R)-2-Hydroxybutane-1,2,4-tricarboxylate; (R)-2-Ethylmalate; alpha-Isopropylmalate; Acetylenedicarboxylate; (R)-S-Lactoylglutathione; 2-Hydroxyethylenedicarboxylate; 2-(alpha-Hydroxyethyl)thiamine diphosphate; Acetyl adenylate; 2-Propylmalate; Enzyme N6-(lipoyl)lysine; Enzyme N6-(dihydrolipoyl)lysine; [Dihydrolipoyllysine-residue acetyltransferase] S-acetyldihydrolipoyllysine

## Modules complete in this genome
- Pyruvate oxidation, pyruvate => acetyl-CoA (M00307)

## Related pathways
- Glycolysis / Gluconeogenesis; Citrate cycle (TCA cycle); Fatty acid biosynthesis; Alanine, aspartate and glutamate metabolism; Glycine, serine and threonine metabolism; Valine, leucine and isoleucine biosynthesis; Lysine biosynthesis; Glyoxylate and dicarboxylate metabolism; Propanoate metabolism; Butanoate metabolism; Nicotinate and nicotinamide metabolism
